Protoheme biosynthesis in Leucocoprinus leucothites

Class: Porphyrin-containing compound metabolism. Proteins placed by automatic annotation (unreviewed entries).

Other members. Genes: D9756_005282 (A0A8H5DA46)
